Pathway: Nicotinate and nicotinamide metabolism - Leptospirillum ferrooxidans
KEGG pathway lfc00760
Organism: Leptospirillum ferrooxidans (Prokaryotes > Bacteria > Nitrospirota > Leptospirillum)
Derived from the reference map by orthology, which does not show that the pathway is active here.
Class: Metabolism > Metabolism of cofactors and vitamins

NAD biosynthesis, aspartate => quinolinate => NAD (module M00115, complete in this genome)
Step 1: L-Aspartate => Iminoaspartate. L-Aspartate + Oxygen <=> Iminoaspartate + Hydrogen peroxide (R00481, EC 1.4.3.16). Catalysed by L-aspartate oxidase: LFE_2320.
Step 2: Iminoaspartate => Quinolinate. Quinolinate + 2 H2O + Orthophosphate <=> Iminoaspartate + Glycerone phosphate (R04292, EC 2.5.1.72). Catalysed by quinolinate synthase: LFE_2473.
Step 3: Quinolinate => Nicotinate D-ribonucleotide. Nicotinate D-ribonucleotide + Diphosphate + CO2 <=> Quinolinate + 5-Phospho-alpha-D-ribose 1-diphosphate (R03348, EC 2.4.2.19). Catalysed by nicotinate-nucleotide pyrophosphorylase (carboxylating): LFE_1503.
Step 4: Nicotinate D-ribonucleotide <=> Deamino-NAD+. ATP + Nicotinate D-ribonucleotide <=> Diphosphate + Deamino-NAD+ (R03005, EC 2.7.7.18). Catalysed by nicotinate-nucleotide adenylyltransferase: LFE_0181.
Step 5: Deamino-NAD+ => NAD+. ATP + Deamino-NAD+ + L-Glutamine + H2O <=> AMP + Diphosphate + NAD+ + L-Glutamate (R00257, EC 6.3.5.1). Catalysed by NAD+ synthase (glutamine-hydrolysing): LFE_1136.

Further reactions
- Nicotinate D-ribonucleotide => Nicotinate D-ribonucleoside. Nicotinate D-ribonucleotide + H2O <=> Nicotinate D-ribonucleoside + Orthophosphate (R03346, EC 3.1.3.5). Catalysed by 5'/3'-nucleotidase: LFE_1131.
- Nicotinamide D-ribonucleotide <=> NAD+. ATP + Nicotinamide D-ribonucleotide <=> Diphosphate + NAD+ (R00137, EC 2.7.7.18). Catalysed by nicotinate-nucleotide adenylyltransferase: LFE_0181.
- NAD+ => NADP+. ATP + NAD+ <=> ADP + NADP+ (R00104, EC 2.7.1.23). Catalysed by NAD+ kinase: LFE_0694.
- Nicotinamide D-ribonucleotide => Nicotinamide-beta-riboside. Nicotinamide D-ribonucleotide + H2O <=> Nicotinamide-beta-riboside + Orthophosphate (R02323, EC 3.1.3.5). Catalysed by 5'/3'-nucleotidase: LFE_1131.

Modules complete in this genome
- NAD biosynthesis, aspartate => quinolinate => NAD (M00115)
